EMBL GEMs Acetobacter nitrogenifigens DSM 23921 LMG 23498: Pyruvate metabolism
Organism: Acetobacter nitrogenifigens DSM 23921 LMG 23498
10 reactions and 9 genes.
The model file names no subsystems; reactions are grouped by the subsystem or pathway that their identifiers have in BiGG, VMH, KEGG or MetaCyc, so a group may be only a fragment of its pathway.

- Acetate + ATP <=> Acetyl phosphate + ADP in the cytosol. Acetate kinase (EC 2.7.2.15), encoded by WP_035376958.1.
- Acetate + ATP + Coenzyme A => Acetyl-CoA + AMP + Diphosphate in the cytosol. Acetyl-CoA synthetase (EC 6.2.1.1), encoded by WP_026397136.1.
- Acetate + Succinyl-CoA <=> Acetyl-CoA + Succinate in the cytosol. Succinyl-CoA:acetate CoA transferase (EC 2.8.3.18), encoded by WP_026396696.1.
- Acetol + H+ + Nicotinamide adenine dinucleotide phosphate - reduced => (S)-Propane-1,2-diol + Nicotinamide adenine dinucleotide phosphate in the cytosol. Aldose reductase (acetol), no gene assigned.
- Flavin adenine dinucleotide oxidized + L-Malate => Flavin adenine dinucleotide reduced + Oxaloacetate in the cytosol. (S)-Malate:(acceptor) oxidoreductase (EC 1.1.5.4), encoded by WP_026399273.1.
- Reduced glutathione + D-Lactaldehyde + Nicotinamide adenine dinucleotide <=> H+ + (R)-S-Lactoylglutathione + Nicotinamide adenine dinucleotide - reduced in the cytosol. D-Lactaldehyde NAD+ oxidoreductase (glutathione-formylating), encoded by WP_026398611.1.
- D-Lactate + Nicotinamide adenine dinucleotide <=> H+ + Nicotinamide adenine dinucleotide - reduced + Pyruvate in the cytosol. D-lactate dehydrogenase (EC 1.1.1.28), encoded by WP_026397014.1.
- H+ + Pyruvate => Acetaldehyde + CO2 in the cytosol. Pyruvate decarboxylase (EC 4.1.1.1), encoded by WP_026398870.1.
- Acetaldehyde + H+ + Nicotinamide adenine dinucleotide - reduced => Ethanol + Nicotinamide adenine dinucleotide in the cytosol. Alcohol dehydrogenase  reverse rxn  acetaldehyde   ethanol (EC 1.1.1.71), encoded by WP_026398855.1.
- Ethanol + Nicotinamide adenine dinucleotide <=> Acetaldehyde + H+ + Nicotinamide adenine dinucleotide - reduced in the cytosol. Alcohol dehydrogenase (ethanol) (EC 1.1.1.71), encoded by WP_026398611.1 or WP_026398855.1 or WP_026398905.1.